Organism: Mycolicibacterium alvei. Proteins placed by automatic annotation (unreviewed entries).

Other members. Genes: MALV_05970 (A0A6N4UPW2), pgsA (MALV_13060, A0A6N4URL1)

Pathway: phospholipid metabolism (lipid metabolism) in Mycolicibacterium alvei.
